Butanoate metabolism - Glutamicibacter mysorens
KEGG pathway gmy00650
Organism: Glutamicibacter mysorens (Prokaryotes > Bacteria > Actinomycetota > Glutamicibacter)
The steps and any description are KEGG's general ones. This genome's genes are matched to them by orthology.
Class: Metabolism > Carbohydrate metabolism

## GABA (gamma-Aminobutyrate) shunt (module M00027, partly present)
1. L-Glutamate => 4-Aminobutanoate. Reaction R00261. No gene is listed for this step.
2. 4-Aminobutanoate <=> Succinate semialdehyde. 4-Aminobutanoate + 2-Oxoglutarate <=> Succinate semialdehyde + L-Glutamate (R01648, EC 2.6.1.19). Catalysed by 4-aminobutyrate aminotransferase / (S)-3-amino-2-methylpropionate transaminase / 5-aminovalerate transaminase: XH9_05775, gabT (XH9_13580).
3. Succinate semialdehyde => Succinate. Succinate semialdehyde + NAD+ + H2O <=> Succinate + NADH + H+ (R00713, EC 1.2.1.16). Catalysed by succinate-semialdehyde dehydrogenase / glutarate-semialdehyde dehydrogenase: XH9_01100, XH9_04755, XH9_09000, XH9_10195, XH9_12385. Alternatively: Succinate semialdehyde + NADP+ + H2O <=> Succinate + NADPH + H+ (R00714, EC 1.2.1.16, 1.2.1.79). Catalysed by succinate-semialdehyde dehydrogenase / glutarate-semialdehyde dehydrogenase: XH9_01100, XH9_04755, XH9_09000, XH9_10195, XH9_12385.

## Ketone body biosynthesis, acetyl-CoA => acetoacetate/3-hydroxybutyrate/acetone (module M00088, partly present)
1. Acetyl-CoA <=> Acetoacetyl-CoA. 2 Acetyl-CoA <=> CoA + Acetoacetyl-CoA (R00238, EC 2.3.1.9). Catalysed by acetyl-CoA C-acetyltransferase: XH9_00575, XH9_11330, XH9_16045.
2. Acetoacetyl-CoA + Acetyl-CoA => (S)-3-Hydroxy-3-methylglutaryl-CoA. Reaction R01978. No gene is listed for this step.
3. (S)-3-Hydroxy-3-methylglutaryl-CoA => Acetoacetate + Acetyl-CoA. (S)-3-Hydroxy-3-methylglutaryl-CoA <=> Acetyl-CoA + Acetoacetate (R01360, EC 4.1.3.4). Catalysed by hydroxymethylglutaryl-CoA lyase: XH9_02090.
4. Acetoacetate <=> (R)-3-Hydroxybutanoate. (R)-3-Hydroxybutanoate + NAD+ <=> Acetoacetate + NADH + H+ (R01361, EC 1.1.1.30). Catalysed by 3-hydroxybutyrate dehydrogenase: XH9_11455.
5. From the product of step 3: Acetoacetate => Acetone. Reaction R01366. No gene is listed for this step.

## Further reactions
* Acetoacetate <=> Acetoacetyl-CoA. Succinyl-CoA + Acetoacetate <=> Succinate + Acetoacetyl-CoA (R00410, EC 2.8.3.5). Catalysed by 3-oxoacid CoA-transferase subunit A: XH9_11340; 3-oxoacid CoA-transferase subunit B: XH9_11335.
* Succinate <=> Fumarate. Quinone + Succinate <=> Hydroquinone + Fumarate (R02164, EC 1.3.5.1). Catalysed by succinate dehydrogenase flavoprotein subunit: sdhA (XH9_05055), XH9_16725; succinate dehydrogenase iron-sulfur subunit: XH9_05060; succinate dehydrogenase cytochrome b subunit: sdhC (XH9_05045); succinate dehydrogenase membrane anchor subunit: XH9_05050.
* (R)-Malate <=> Pyruvate. (R)-Malate + NAD+ <=> Pyruvate + CO2 + NADH + H+ (R00215, EC 1.1.1.83). Catalysed by tartrate dehydrogenase/decarboxylase / D-malate dehydrogenase: XH9_05075.
* Pyruvate => (S)-2-Acetolactate. (S)-2-Acetolactate + CO2 <=> 2 Pyruvate (R00226, EC 2.2.1.6). Catalysed by acetolactate synthase I/II/III large subunit: XH9_01745, XH9_05765, XH9_07400; acetolactate synthase I/III small subunit: ilvN (XH9_01740).
* (R)-Acetoin <=> (R,R)-Butane-2,3-diol. (R,R)-Butane-2,3-diol + NAD+ <=> (R)-Acetoin + NADH + H+ (R02946, EC 1.1.1.4). Catalysed by (R,R)-butanediol dehydrogenase / meso-butanediol dehydrogenase / diacetyl reductase: XH9_10175.
* Diacetyl => (R)-Acetoin. (R)-Acetoin + NAD+ <=> Diacetyl + NADH + H+ (R02855, EC 1.1.1.303). Catalysed by (R,R)-butanediol dehydrogenase / meso-butanediol dehydrogenase / diacetyl reductase: XH9_10175.
* Crotonoyl-CoA <=> (S)-3-Hydroxybutanoyl-CoA. (S)-3-Hydroxybutanoyl-CoA <=> Crotonoyl-CoA + H2O (R03026, EC 4.2.1.150). Catalysed by short-chain-enoyl-CoA hydratase: XH9_01075, XH9_08335, XH9_13370.
* (S)-3-Hydroxybutanoyl-CoA <=> Acetoacetyl-CoA. (S)-3-Hydroxybutanoyl-CoA + NADP+ <=> Acetoacetyl-CoA + NADPH + H+ (R01976, EC 1.1.1.157). Catalysed by 3-hydroxybutyryl-CoA dehydrogenase: XH9_01080, XH9_05720, XH9_13375.
* Succinyl-CoA <=> Succinate. Succinyl-CoA + Acetate <=> Acetyl-CoA + Succinate (R10343, EC 2.8.3.18). Catalysed by succinyl-CoA:acetate CoA-transferase: XH9_08725.
* meso-2,3-Butanediol <=> (S)-Acetoin. meso-2,3-Butanediol + NAD+ <=> (S)-Acetoin + NADH + H+ (R10504, EC 1.1.1.-). Catalysed by (R,R)-butanediol dehydrogenase / meso-butanediol dehydrogenase / diacetyl reductase: XH9_10175.
